Vesicle trafficking > post-Golgi trafficking > clathrin coated vesicle (CCV) machinery > AP-3 cargo adaptor complex > large subunit delta (AP3D)
Fragaria vesca, MapMan bin assignment (PLAZA 5.0)

Identifier: 22.3.1.4.1
Parent bin: Vesicle trafficking > post-Golgi trafficking > clathrin coated vesicle (CCV) machinery > AP-3 cargo adaptor complex

Genes assigned to this bin (1):
- FvH4_5g11850
